GMP biosynthesis in Wolfiporia cocos MD-104 SS10

Class: Purine metabolism. Proteins placed by automatic annotation (unreviewed entries).

Sub-pathway: GMP from XMP (L-Gln route)
Step 1 of 1: GMP synthase (glutamine-hydrolyzing) (EC 6.3.5.2). Genes: WOLCODRAFT_137667 (A0A2H3JIN6)
  XMP + L-glutamine + ATP + H2O = GMP + L-glutamate + AMP + diphosphate + 2 H(+) [RHEA:11680]
